Organism: Petunia axillaris
Source: MapMan bin assignment (PLAZA 5.0)

Genes assigned to this bin (5):
Peaxi162Scf00002g00514, Peaxi162Scf00047g01817, Peaxi162Scf00114g00001, Peaxi162Scf00147g00613, Peaxi162Scf00389g00425

MapMan bin: Amino acid metabolism > biosynthesis > shikimate family > phenylalanine and tyrosine > arogenate dehydratase (ADT)
Identifier: 4.1.5.2.4
Parent bin: Amino acid metabolism > biosynthesis > shikimate family > phenylalanine and tyrosine
